MapMan bin: Cell division > cell cycle organisation > cell cycle control > CYCLIN-dependent protein kinase complex > catalytic component CDKB
Species: Manihot esculenta
Database: MapMan bin assignment (MapMan store resource 540)
Identifier: 13.2.1.2.2
Parent bin: Cell division > cell cycle organisation > cell cycle control > CYCLIN-dependent protein kinase complex

Genes assigned to this bin (3):
- LOC110620861 (cyclin-dependent kinase B1-2)
- LOC110605808 (cyclin-dependent kinase B2-2)
- LOC110615874 (cyclin-dependent kinase B2-2)
